Pathway: Acarbose and validamycin biosynthesis - Streptomyces drozdowiczii
KEGG pathway sdrz00525
Organism: Streptomyces drozdowiczii (Prokaryotes > Bacteria > Actinomycetota > Streptomyces)
Projected from a reference pathway through KEGG orthologs, so not all of it need apply to this organism.
Class: Metabolism > Biosynthesis of other secondary metabolites

## Reactions
Acarbose => Acarbose 7IV-phosphate. ATP + Acarbose <=> ADP + Acarbose 7IV-phosphate (R11184, EC 2.7.1.187). Catalysed by acarbose 7IV-phosphotransferase: NEH16_01570.
D-Glucose 1-phosphate => dTDP-glucose. dTTP + D-Glucose 1-phosphate <=> Diphosphate + dTDP-glucose (R02328, EC 2.7.7.24). Catalysed by glucose-1-phosphate thymidylyltransferase: NEH16_21495, NEH16_32070.
dTDP-glucose => dTDP-4-oxo-6-deoxy-D-glucose. dTDP-glucose <=> dTDP-4-oxo-6-deoxy-D-glucose + H2O (R06513, EC 4.2.1.46). Catalysed by dTDP-glucose 4,6-dehydratase: NEH16_01960, NEH16_06905, rfbB (NEH16_21500).

## Compounds on the reference map, across all species
D-Glucose 1-phosphate; dTDP-glucose; dTDP-4-amino-4,6-dideoxy-D-glucose; Acarbose; dTDP-4-oxo-6-deoxy-D-glucose; Validamycin A; 2-epi-5-epi-Valiolone; 2-epi-5-epi-Valiolone 7-phosphate; 5-epi-Valiolone 7-phosphate; 5-epi-Valiolone; 2-Keto-5-epi-valiolone; Valienone; Valienone 7-phosphate; Salbostatin; Cetoniacytone A; Validoxylamine A; alpha-D-Sedoheptulopyranose 7-phosphate; Acarbose 7IV-phosphate; 5-epi-Valiolol 7-phosphate; 1-epi-Valienol 7-phosphate; 1,7-Diphospho-1-epi-valienol; NDP-1-epi-valienol 7-phosphate; dTDP-acarviose-7-phosphate; 1-epi-Valienol 1-phosphate; NDP-1-epi-valienol; Salbostatin 6'-phosphate; Validamine 7-phosphate; Validone 7-phosphate; Validoxylamine A 7'-phosphate; 2-Amino-5-epi-valiolone; 2-Aminovalienone; Cetoniacytone B; Validamycin B; Valienol 1-phosphate; GDP-valienol; Valienol 7-phosphate

## Related pathways
Pentose phosphate pathway; Amino sugar and nucleotide sugar metabolism
